# Lipid metabolism > lipid trafficking > endoplasmic reticulum-plastid lipid transfer > lipid trafficking cofactor (TGD5)

Organism: Acer truncatum
Source: MapMan bin assignment (PLAZA 5.0)

Genes assigned to this bin (1):
- Atru.chr13.800

Identifier: 5.8.2.4
Parent bin: Lipid metabolism > lipid trafficking > endoplasmic reticulum-plastid lipid transfer
